Organism: Fonticula alba. Proteins placed by automatic annotation (unreviewed entries).

Other members. Genes: H696_04967 (A0A058Z3G4), H696_00270 (A0A058ZFG0)

Pathway: fatty acid beta-oxidation (lipid metabolism) in Fonticula alba.
